Benzoate degradation - Tuwongella immobilis
KEGG pathway tim00362
Organism: Tuwongella immobilis (Prokaryotes > Bacteria > Planctomycetota > Tuwongella)
Genes are placed on KEGG's reference pathway by orthology. The organism may not use every step.
Only part of this genome's gene assignments is listed here.
Class: Metabolism > Xenobiotics biodegradation and metabolism

[Reactions]
- 3-Hydroxypimeloyl-CoA => 3-Oxopimeloyl-CoA. 3-Hydroxypimeloyl-CoA + NAD+ <=> 3-Oxopimeloyl-CoA + NADH + H+ (R05305, EC 1.1.1.35). Catalysed by 3-hydroxyacyl-CoA dehydrogenase / enoyl-CoA hydratase / 3-hydroxybutyryl-CoA epimerase: GMBLW1_11530.
- Crotonoyl-CoA => (S)-3-Hydroxybutanoyl-CoA. (S)-3-Hydroxybutanoyl-CoA <=> Crotonoyl-CoA + H2O (R03026, EC 4.2.1.17). Catalysed by 3-hydroxyacyl-CoA dehydrogenase / enoyl-CoA hydratase / 3-hydroxybutyryl-CoA epimerase: GMBLW1_11530.
